NAD biosynthesis in Paraliobacillus zengyii X-1125

Genome GCF_003268595.1 (Bacilli); 7 of 9 orthologous groups present.

- NadB, Aspartate oxidase (COG0029; EC 1.4.3.16): DM447_RS12185 (WP_112181473.1, 527 aa)
- NadA, Quinolinate synthase (COG0379; EC 2.5.1.72): DM447_RS12175 (WP_112181471.1, 367 aa)
- NadC, Nicotinate-nucleotide pyrophosphorylase (COG0157; EC 2.4.2.19): DM447_RS12180 (WP_112181472.1, 280 aa)
- PncB, Nicotinate phosphoribosyltransferase (COG1488; EC 6.3.4.21): DM447_RS13195 (WP_112181665.1, 369 aa)
- NadD, Nicotinate mononucleotide adenylyltransferase (COG1057; EC 2.7.7.18): DM447_RS11895 (WP_112181420.1, 189 aa)
- NadE, NAD+ synthase (COG0171; EC 6.3.1.5): DM447_RS12155 (WP_112181468.1, 246 aa)
- PncC, Nicotinamide mononucleotide deamidase (COG1546; EC 3.5.1.42): DM447_RS09030 (WP_112180909.1, 415 aa)
Not found in this genome: NadR (COG1056), NadR3 (COG3172)
